Organism: Ferriphaselus amnicola. Proteins placed by automatic annotation (unreviewed entries).

Sub-pathway: phenylpyruvate from prephenate
Step 1 of 1: prephenate dehydratase (EC 4.2.1.51); chorismate mutase (EC 5.4.99.5). Genes: OYT1_ch1226 (A0A2Z6GBF1)
  prephenate + H(+) = 3-phenylpyruvate + CO2 + H2O [RHEA:21648]
  chorismate = prephenate [RHEA:13897]

Pathway: L-phenylalanine biosynthesis (amino-acid biosynthesis) in Ferriphaselus amnicola.
